AMP biosynthesis via de novo pathway in Salmonella enterica subsp. enterica serovar Typhimurium str. LT2

Class: Purine metabolism. Proteins placed by automatic annotation (unreviewed entries).

Sub-pathway: AMP from IMP
Step 2 of 2: adenylosuccinate lyase (EC 4.3.2.2). Genes: purB (STM1232, Q8ZPZ6)
  (2S)-2-[5-amino-1-(5-phospho-beta-D-ribosyl)imidazole-4-carboxamido]succinate = 5-amino-1-(5-phospho-beta-D-ribosyl)imidazole-4-carboxamide + fumarate [RHEA:23920]
  N(6)-(1,2-dicarboxyethyl)-AMP = fumarate + AMP [RHEA:16853]
